Organism: Cardamine hirsuta
Source: MapMan bin assignment (PLAZA 5.0)

Genes assigned to this bin (3):
- CARHR290410
- CARHR091220
- CARHR091880

MapMan bin: Cytoskeleton organisation > microtubular network > Kinesin microtubule-based motor protein activities > motor protein (Kinesin-13)
Identifier: 20.1.3.11
Parent bin: Cytoskeleton organisation > microtubular network > Kinesin microtubule-based motor protein activities
